Organism: Streptomyces angustmyceticus. Proteins placed by automatic annotation (unreviewed entries).

Member. Genes: San01_61760 (A0A5J4LTQ4)
  a CDP-1,2-diacyl-sn-glycerol + 1D-myo-inositol 3-phosphate = a 1,2-diacyl-sn-glycero-3-phospho-(1D-myo-inositol-3-phosphate) + CMP + H(+) [RHEA:60504]
  1,2-di-(9Z-octadecenoyl)-sn-glycero-3-cytidine-5'-diphosphate + 1D-myo-inositol 3-phosphate = 1,2-di-(9Z-octadecenoyl)-sn-glycero-3-phospho-(1D-myo-inositol-3-phosphate) + CMP + H(+) [RHEA:61216]

Pathway: phosphatidylinositol phosphate biosynthesis (phospholipid metabolism) in Streptomyces angustmyceticus.
